Organism: Lachnoanaerobaculum saburreum. Proteins placed by automatic annotation (unreviewed entries).

Sub-pathway: (S)-lactate from pyruvate
Step 1 of 1: L-lactate dehydrogenase (EC 1.1.1.27). Genes: ldh (HMPREF1866_00089, A0A134A0D6)
  (S)-lactate + NAD(+) = pyruvate + NADH + H(+) [RHEA:23444]

Pathway: pyruvate fermentation to lactate (fermentation) in Lachnoanaerobaculum saburreum.
